A KEGG organism pathway
Organism: Thermotoga maritima MSB8 (Prokaryotes > Bacteria > Thermotogota > Thermotoga)
Projected from a reference pathway through KEGG orthologs, so not all of it need apply to this organism.

Reactions
- di-trans,poly-cis-Undecaprenyl diphosphate => di-trans,poly-cis-Undecaprenyl phosphate. di-trans,poly-cis-Undecaprenyl diphosphate + H2O <=> di-trans,poly-cis-Undecaprenyl phosphate + Orthophosphate (R05627, EC 3.6.1.27). Catalysed by undecaprenyl-diphosphatase: TM0893.
- UDP-N-acetyl-D-glucosamine + di-trans,poly-cis-Undecaprenyl phosphate => N-Acetyl-alpha-D-glucosaminyl-diphospho-ditrans,octacis-undecaprenol. UDP-N-acetyl-D-glucosamine + di-trans,poly-cis-Undecaprenyl phosphate <=> N-Acetyl-alpha-D-glucosaminyl-diphospho-ditrans,octacis-undecaprenol + UMP (R12859, EC 2.7.8.33). Catalysed by UDP-GlcNAc:undecaprenyl-phosphate/decaprenyl-phosphate GlcNAc-1-phosphate transferase: TM1549.
- N-Acetyl-alpha-D-glucosaminyl-diphospho-ditrans,octacis-undecaprenol + UDP-N-acetyl-D-mannosamine => N-Acetyl-beta-D-mannosaminyl-(1->4)-N-acetyl-alpha-D-glucosaminyl-diphospho-ditrans,octacis-undecaprenol. UDP-N-acetyl-D-mannosamine + N-Acetyl-alpha-D-glucosaminyl-diphospho-ditrans,octacis-undecaprenol <=> N-Acetyl-beta-D-mannosaminyl-(1->4)-N-acetyl-alpha-D-glucosaminyl-diphospho-ditrans,octacis-undecaprenol + UDP (R06129, EC 2.4.1.187). Catalysed by N-acetylglucosaminyldiphosphoundecaprenol N-acetyl-beta-D-mannosaminyltransferase: TM0818.
- Phosphatidylglycerol + Glc2-DAG => GroP-Glc2DAG. Phosphatidylglycerol + Glc2-DAG <=> 1,2-Diacyl-sn-glycerol + GroP-Glc2DAG (R12900, EC 2.7.8.20). Catalysed by lipoteichoic acid synthase: TM1703.
- Phosphatidylglycerol + GroP-Glc2DAG => Polyglycerolphosphate lipoteichoic acid. n Phosphatidylglycerol + GroP-Glc2DAG <=> n 1,2-Diacyl-sn-glycerol + Polyglycerolphosphate lipoteichoic acid (R12901). Catalysed by lipoteichoic acid synthase: TM1703.
- Phosphatidylglycerol + GroP-Gal-Glc-DAG => Polyglycerolphosphate lipoteichoic acid. n Phosphatidylglycerol + GroP-Gal-Glc-DAG <=> n 1,2-Diacyl-sn-glycerol + Polyglycerolphosphate lipoteichoic acid (R12813). Catalysed by lipoteichoic acid synthase: TM1703.

Name of this pathway: Teichoic acid biosynthesis - Thermotoga maritima MSB8
KEGG pathway tma00552
Class: Metabolism > Glycan biosynthesis and metabolism
